# Potri.013G039100 targets

Organism: Populus trichocarpa
Source: PlantRegMap
Method: promoter scan with the factor's binding motif, no further support

Genes with the motif in their promoter (229):
Potri.007G133100, Potri.011G060200, Potri.014G091000, Potri.019G061100, Potri.006G066700, Potri.008G088800, Potri.010G106200, Potri.004G220500, Potri.010G249900, Potri.015G078800, Potri.011G084800, Potri.005G140400, Potri.004G166800, Potri.014G128900, Potri.001G118300, Potri.001G077300, Potri.005G053300, Potri.006G203400, Potri.012G018900, Potri.004G158400, Potri.016G101600, Potri.012G105100, Potri.003G122800, Potri.001G343400, Potri.003G169600,
Potri.003G077100, Potri.001G169200, Potri.009G162000, Potri.001G019700, Potri.010G209000, Potri.005G135800, Potri.005G088600, Potri.010G146400, Potri.017G119700, Potri.003G006900, Potri.006G065300, Potri.008G075500, Potri.011G072600, Potri.002G129100, Potri.006G231700, Potri.012G134800, Potri.002G046700, Potri.005G190700, Potri.005G216800, Potri.008G192600, Potri.006G223300, Potri.004G117500, Potri.002G234700, Potri.004G060500, Potri.T181800,
Potri.019G037300, Potri.003G040000, Potri.018G087000, Potri.013G023600, Potri.005G176900, Potri.006G190600, Potri.019G105700, Potri.003G028900, Potri.015G109800, Potri.002G049700, Potri.003G154400, Potri.004G188400, Potri.003G157800, Potri.013G055800, Potri.016G015000, Potri.002G006300, Potri.005G110400, Potri.018G009100, Potri.006G037800, Potri.010G124500, Potri.012G101000, Potri.008G151700, Potri.017G126700, Potri.002G102200, Potri.019G080700,
Potri.005G181900, Potri.005G145000, Potri.014G091900, Potri.010G140100, Potri.018G125100, Potri.008G019300, Potri.008G060800, Potri.015G070600, Potri.014G124000, Potri.010G073300, Potri.002G178200, Potri.003G109000, Potri.003G004000, Potri.008G104900, Potri.003G037000, Potri.014G081200, Potri.011G150500, Potri.011G124400, Potri.002G211100, Potri.004G174800, Potri.001G466400, Potri.002G183100, Potri.001G348100, Potri.001G300400, Potri.012G082200,
Potri.001G415400, Potri.009G002000, Potri.011G006300, Potri.010G076800, Potri.002G081900, Potri.003G151900, Potri.001G035900, Potri.009G013500, Potri.010G129900, Potri.002G049200, Potri.008G129900, Potri.004G213700, Potri.006G151700, Potri.018G091500, Potri.018G139800, Potri.001G236600, Potri.005G101100, Potri.003G081700, Potri.003G074800, Potri.005G075800, Potri.010G166800, Potri.006G010500, Potri.008G107500, Potri.019G125600, Potri.008G035000,
Potri.012G026000, Potri.003G172500, Potri.001G062100, Potri.016G015100, Potri.006G110000, Potri.001G214700, Potri.003G144900, Potri.019G005200, Potri.012G060900, Potri.001G368100, Potri.018G004400, Potri.010G065000, Potri.006G276500, Potri.015G002700, Potri.010G086400, Potri.009G014900, Potri.001G069400, Potri.015G031500, Potri.008G017900, Potri.001G122000, Potri.008G056100, Potri.004G213800, Potri.005G173800, Potri.003G013400, Potri.002G203500,
Potri.005G023500, Potri.016G093600, Potri.012G016400, Potri.004G233400, Potri.018G081200, Potri.009G022400, Potri.019G043200, Potri.004G073600, Potri.010G017700, Potri.003G171200, Potri.006G232800, Potri.002G123300, Potri.001G102700, Potri.001G001200, Potri.005G032400, Potri.003G055600, Potri.003G120000, Potri.014G081300, Potri.005G223100, Potri.003G009700, Potri.006G214900, Potri.001G402400, Potri.001G110800, Potri.009G029600, Potri.001G400800,
Potri.011G074000, Potri.009G124000, Potri.006G134700, Potri.004G048500, Potri.T084200, Potri.001G274400, Potri.001G286700, Potri.012G074900, Potri.014G125100, Potri.015G119600, Potri.001G109000, Potri.006G076000, Potri.010G137400, Potri.001G253400, Potri.004G185400, Potri.002G166400, Potri.009G120000, Potri.001G384900, Potri.018G100100, Potri.015G111700, Potri.005G194100, Potri.001G466200, Potri.014G123600, Potri.005G109900, Potri.019G056100,
Potri.010G062700, Potri.010G170600, Potri.018G092900, Potri.002G010800, Potri.007G138100, Potri.010G212200, Potri.T003000, Potri.010G110300, Potri.005G168800, Potri.012G098700, Potri.002G080300, Potri.010G024100, Potri.011G151700, Potri.006G047300, Potri.005G125300, Potri.003G101600, Potri.005G193700, Potri.009G076600, Potri.015G066800, Potri.008G017800, Potri.005G089100, Potri.013G107300, Potri.009G119200, Potri.002G010300, Potri.003G021000,
Potri.006G165200, Potri.006G243900, Potri.005G054800, Potri.010G067400
